Glycosaminoglycan degradation - Oratosquilla oratoria (Japanese mantis shrimp)
KEGG pathway oot00531
Organism: Oratosquilla oratoria (Japanese mantis shrimp) (Eukaryotes > Animals > other Arthropods > Crustaceans)
Projected from a reference pathway through KEGG orthologs, so not all of it need apply to this organism.
Only part of this genome's gene assignments is listed here.
Class: Metabolism > Glycan biosynthesis and metabolism

Keratan sulfate degradation (module M00079, complete in this genome)
1. Keratan sulfate => (Gal)2 (GlcNAc)2 (S)3. Reaction R07805.
2. (Gal)2 (GlcNAc)2 (S)3 => (Gal)2 (GlcNAc)2 (S)2. G01945 + H2O <=> G01977 + Sulfate (R07806, EC 3.1.6.4). Catalysed by N-acetylgalactosamine-6-sulfatase: 143025348.
3. (Gal)2 (GlcNAc)2 (S)2 => (Gal)1 (GlcNAc)2 (S)2. G01977 + H2O <=> G13073 + D-Galactose (R07807, EC 3.2.1.23). Catalysed by beta-galactosidase: 143021821.
4. (Gal)1 (GlcNAc)2 (S)2 => (Gal)1 (GlcNAc)2 (S)1. G13073 + H2O <=> G13074 + Sulfate (R07808, EC 3.1.6.14). Catalysed by N-acetylglucosamine-6-sulfatase: 143035167.
5. (Gal)1 (GlcNAc)2 (S)1 => (Gal)1 (GlcNAc)1 (S)1. G13074 + H2O <=> G01391 + N-Acetyl-D-glucosamine (R07809, EC 3.2.1.52). Catalysed by hexosaminidase: 143021499, Hexo1 (143023992), 143034027, 143036401, 143036402.
- Alternative to steps 4-5: (Gal)1 (GlcNAc)2 (S)2 => (Gal)1 (GlcNAc)1 (S)1. G13073 + H2O <=> G01391 + N-Acetyl-D-glucosamine 6-sulfate (R07810, EC 3.2.1.52). Catalysed by hexosaminidase: 143021499, Hexo1, 143034027, 143036401, 143036402.

Further reactions
- (GlcA)2 (GlcN)1 (GlcNAc)1 (S)3 => (GlcA)2 (GlcN)1 (GlcNAc)1 (S)2. G13036 + H2O <=> G13037 + Sulfate (R07814, EC 3.10.1.1). Catalysed by N-sulfoglucosamine sulfohydrolase: Sgsh (143035260).
- (GlcA)2 (GlcN)1 (GlcNAc)1 (S)2 => (GlcA)2 (GlcNAc)2 (S)2. Acetyl-CoA + G13037 <=> CoA + G13038 (R07815, EC 2.3.1.78). Catalysed by heparan-alpha-glucosaminide N-acetyltransferase: Hgsnat (143020287).
- (GlcA)2 (GlcNAc)2 (S)2 => (GlcA)2 (GlcNAc)1 (S)2. G13038 + H2O <=> G13039 + N-Acetyl-D-glucosamine (R07816, EC 3.2.1.50). Catalysed by alpha-N-acetylglucosaminidase: Naglu (143032290).
- (GlcA)1 (GlcNAc)1 (S)1 => (GlcA)1 (GlcNAc)1. G09660 + H2O <=> G02632 + Sulfate (R07819, EC 3.1.6.14). Catalysed by N-acetylglucosamine-6-sulfatase: 143035167.
- (GalNAc)2 (GlcA)1 (S)2 => (GalNAc)2 (GlcA)1 (S)1. G12336 + H2O <=> G13043 + Sulfate (R07823, EC 3.1.6.12). Catalysed by arylsulfatase B: 143024923.

Modules complete in this genome
- Keratan sulfate degradation (M00079)
